Organism: Kalanchoe marnieriana
Source: PlantRegMap (part 4 of 4)
Method: promoter scan with the factor's binding motif, no further support

Genes with the motif in their promoter, continued:
Kalax.0574s0011, Kalax.0574s0017, Kalax.0574s0023, Kalax.0574s0030, Kalax.0575s0001, Kalax.0575s0004, Kalax.0575s0005, Kalax.0575s0008, Kalax.0575s0011, Kalax.0575s0020, Kalax.0575s0024, Kalax.0576s0014, Kalax.0576s0015, Kalax.0577s0011, Kalax.0578s0002, Kalax.0578s0010, Kalax.0578s0011, Kalax.0578s0015, Kalax.0578s0018, Kalax.0579s0008, Kalax.0579s0018, Kalax.0579s0019, Kalax.0579s0024, Kalax.0579s0025, Kalax.0579s0026,
Kalax.0580s0003, Kalax.0580s0009, Kalax.0580s0011, Kalax.0580s0014, Kalax.0580s0017, Kalax.0580s0018, Kalax.0580s0024, Kalax.0581s0003, Kalax.0581s0004, Kalax.0581s0016, Kalax.0582s0004, Kalax.0582s0023, Kalax.0583s0012, Kalax.0584s0010, Kalax.0584s0011, Kalax.0585s0001, Kalax.0585s0013, Kalax.0588s0009, Kalax.0588s0013, Kalax.0588s0019, Kalax.0588s0022, Kalax.0588s0026, Kalax.0588s0027, Kalax.0589s0001, Kalax.0589s0018,
Kalax.0590s0004, Kalax.0590s0018, Kalax.0591s0004, Kalax.0591s0006, Kalax.0591s0020, Kalax.0591s0026, Kalax.0592s0003, Kalax.0592s0005, Kalax.0592s0006, Kalax.0592s0020, Kalax.0592s0021, Kalax.0593s0019, Kalax.0594s0004, Kalax.0594s0017, Kalax.0594s0019, Kalax.0595s0012, Kalax.0596s0004, Kalax.0596s0005, Kalax.0596s0007, Kalax.0596s0012, Kalax.0596s0013, Kalax.0596s0014, Kalax.0596s0015, Kalax.0596s0019, Kalax.0596s0020,
Kalax.0596s0027, Kalax.0596s0031, Kalax.0596s0033, Kalax.0596s0036, Kalax.0598s0008, Kalax.0598s0011, Kalax.0598s0013, Kalax.0598s0018, Kalax.0598s0019, Kalax.0600s0005, Kalax.0600s0011, Kalax.0600s0013, Kalax.0601s0010, Kalax.0601s0014, Kalax.0601s0016, Kalax.0601s0021, Kalax.0601s0026, Kalax.0602s0004, Kalax.0602s0010, Kalax.0602s0019, Kalax.0602s0022, Kalax.0602s0023, Kalax.0603s0004, Kalax.0603s0005, Kalax.0603s0015,
Kalax.0603s0019, Kalax.0603s0021, Kalax.0605s0009, Kalax.0605s0011, Kalax.0605s0012, Kalax.0605s0021, Kalax.0605s0031, Kalax.0606s0005, Kalax.0606s0007, Kalax.0607s0005, Kalax.0607s0015, Kalax.0608s0004, Kalax.0608s0013, Kalax.0608s0020, Kalax.0608s0037, Kalax.0608s0038, Kalax.0610s0006, Kalax.0610s0008, Kalax.0610s0015, Kalax.0610s0016, Kalax.0610s0018, Kalax.0610s0019, Kalax.0610s0022, Kalax.0610s0023, Kalax.0610s0028,
Kalax.0611s0002, Kalax.0611s0013, Kalax.0611s0020, Kalax.0613s0002, Kalax.0614s0007, Kalax.0614s0008, Kalax.0614s0014, Kalax.0614s0018, Kalax.0614s0019, Kalax.0614s0024, Kalax.0614s0025, Kalax.0614s0031, Kalax.0615s0002, Kalax.0616s0006, Kalax.0616s0012, Kalax.0616s0024, Kalax.0617s0007, Kalax.0617s0008, Kalax.0618s0009, Kalax.0618s0010, Kalax.0618s0011, Kalax.0618s0018, Kalax.0618s0019, Kalax.0619s0006, Kalax.0621s0009,
Kalax.0621s0010, Kalax.0621s0024, Kalax.0622s0010, Kalax.0622s0011, Kalax.0622s0012, Kalax.0622s0026, Kalax.0622s0028, Kalax.0622s0033, Kalax.0623s0004, Kalax.0623s0014, Kalax.0623s0021, Kalax.0624s0010, Kalax.0625s0003, Kalax.0625s0016, Kalax.0626s0010, Kalax.0626s0015, Kalax.0628s0001, Kalax.0628s0013, Kalax.0628s0018, Kalax.0629s0014, Kalax.0630s0006, Kalax.0631s0006, Kalax.0631s0015, Kalax.0631s0023, Kalax.0632s0005,
Kalax.0632s0012, Kalax.0632s0014, Kalax.0632s0022, Kalax.0632s0024, Kalax.0633s0003, Kalax.0633s0014, Kalax.0633s0016, Kalax.0634s0009, Kalax.0634s0011, Kalax.0634s0017, Kalax.0634s0026, Kalax.0635s0016, Kalax.0636s0009, Kalax.0636s0014, Kalax.0636s0018, Kalax.0636s0019, Kalax.0636s0020, Kalax.0637s0007, Kalax.0637s0018, Kalax.0638s0008, Kalax.0638s0012, Kalax.0638s0018, Kalax.0639s0004, Kalax.0639s0007, Kalax.0640s0002,
Kalax.0640s0005, Kalax.0640s0017, Kalax.0641s0004, Kalax.0641s0008, Kalax.0641s0013, Kalax.0642s0010, Kalax.0643s0002, Kalax.0643s0025, Kalax.0643s0026, Kalax.0643s0027, Kalax.0644s0017, Kalax.0644s0018, Kalax.0644s0025, Kalax.0645s0013, Kalax.0645s0015, Kalax.0646s0001, Kalax.0646s0003, Kalax.0646s0015, Kalax.0646s0016, Kalax.0646s0019, Kalax.0646s0026, Kalax.0646s0029, Kalax.0647s0006, Kalax.0647s0013, Kalax.0647s0014,
Kalax.0648s0006, Kalax.0649s0009, Kalax.0649s0013, Kalax.0650s0002, Kalax.0651s0012, Kalax.0652s0003, Kalax.0652s0009, Kalax.0653s0010, Kalax.0653s0012, Kalax.0653s0020, Kalax.0653s0021, Kalax.0653s0024, Kalax.0653s0027, Kalax.0653s0028, Kalax.0654s0006, Kalax.0654s0016, Kalax.0654s0017, Kalax.0655s0011, Kalax.0655s0021, Kalax.0657s0001, Kalax.0657s0005, Kalax.0657s0007, Kalax.0657s0010, Kalax.0658s0001, Kalax.0658s0007,
Kalax.0658s0012, Kalax.0658s0020, Kalax.0658s0027, Kalax.0659s0010, Kalax.0659s0013, Kalax.0660s0015, Kalax.0660s0016, Kalax.0660s0018, Kalax.0660s0019, Kalax.0660s0020, Kalax.0660s0021, Kalax.0660s0022, Kalax.0660s0026, Kalax.0660s0028, Kalax.0660s0029, Kalax.0660s0031, Kalax.0661s0008, Kalax.0661s0010, Kalax.0661s0015, Kalax.0661s0019, Kalax.0661s0020, Kalax.0662s0007, Kalax.0662s0008, Kalax.0662s0014, Kalax.0664s0008,
Kalax.0665s0006, Kalax.0665s0017, Kalax.0666s0004, Kalax.0666s0010, Kalax.0667s0023, Kalax.0668s0009, Kalax.0669s0003, Kalax.0669s0006, Kalax.0669s0007, Kalax.0669s0016, Kalax.0669s0026, Kalax.0670s0003, Kalax.0670s0006, Kalax.0670s0015, Kalax.0670s0016, Kalax.0670s0019, Kalax.0670s0020, Kalax.0670s0023, Kalax.0670s0028, Kalax.0670s0030, Kalax.0672s0005, Kalax.0672s0022, Kalax.0672s0023, Kalax.0672s0026, Kalax.0674s0004,
Kalax.0675s0001, Kalax.0675s0014, Kalax.0676s0009, Kalax.0676s0010, Kalax.0677s0003, Kalax.0677s0015, Kalax.0677s0018, Kalax.0677s0020, Kalax.0677s0021, Kalax.0678s0003, Kalax.0678s0007, Kalax.0678s0008, Kalax.0678s0009, Kalax.0678s0010, Kalax.0678s0013, Kalax.0679s0009, Kalax.0680s0002, Kalax.0680s0015, Kalax.0680s0016, Kalax.0681s0011, Kalax.0682s0002, Kalax.0682s0003, Kalax.0682s0011, Kalax.0682s0016, Kalax.0683s0006,
Kalax.0683s0010, Kalax.0683s0017, Kalax.0684s0003, Kalax.0684s0005, Kalax.0684s0010, Kalax.0687s0002, Kalax.0687s0013, Kalax.0687s0019, Kalax.0687s0020, Kalax.0688s0007, Kalax.0688s0016, Kalax.0689s0003, Kalax.0690s0012, Kalax.0691s0002, Kalax.0691s0007, Kalax.0691s0009, Kalax.0692s0007, Kalax.0693s0002, Kalax.0693s0004, Kalax.0693s0005, Kalax.0693s0006, Kalax.0693s0012, Kalax.0693s0022, Kalax.0695s0002, Kalax.0695s0005,
Kalax.0696s0023, Kalax.0698s0003, Kalax.0698s0007, Kalax.0698s0017, Kalax.0699s0006, Kalax.0699s0008, Kalax.0700s0003, Kalax.0700s0005, Kalax.0700s0006, Kalax.0702s0009, Kalax.0702s0017, Kalax.0703s0008, Kalax.0703s0009, Kalax.0703s0014, Kalax.0703s0016, Kalax.0703s0017, Kalax.0704s0005, Kalax.0704s0011, Kalax.0704s0019, Kalax.0704s0020, Kalax.0705s0006, Kalax.0706s0008, Kalax.0706s0013, Kalax.0706s0017, Kalax.0706s0018,
Kalax.0707s0003, Kalax.0707s0009, Kalax.0707s0012, Kalax.0707s0021, Kalax.0708s0004, Kalax.0708s0009, Kalax.0708s0012, Kalax.0708s0014, Kalax.0708s0015, Kalax.0708s0017, Kalax.0708s0018, Kalax.0708s0021, Kalax.0708s0025, Kalax.0709s0007, Kalax.0709s0018, Kalax.0710s0002, Kalax.0710s0006, Kalax.0710s0008, Kalax.0710s0017, Kalax.0710s0018, Kalax.0710s0022, Kalax.0710s0024, Kalax.0710s0025, Kalax.0711s0003, Kalax.0711s0010,
Kalax.0711s0013, Kalax.0711s0016, Kalax.0711s0021, Kalax.0711s0022, Kalax.0713s0010, Kalax.0714s0001, Kalax.0714s0003, Kalax.0714s0004, Kalax.0717s0011, Kalax.0718s0009, Kalax.0719s0004, Kalax.0719s0014, Kalax.0720s0007, Kalax.0720s0012, Kalax.0720s0021, Kalax.0720s0022, Kalax.0720s0023, Kalax.0721s0012, Kalax.0722s0024, Kalax.0722s0027, Kalax.0723s0008, Kalax.0723s0010, Kalax.0724s0005, Kalax.0724s0006, Kalax.0725s0006,
Kalax.0725s0008, Kalax.0725s0009, Kalax.0726s0002, Kalax.0726s0016, Kalax.0726s0021, Kalax.0726s0023, Kalax.0726s0025, Kalax.0726s0027, Kalax.0729s0013, Kalax.0729s0016, Kalax.0730s0011, Kalax.0731s0018, Kalax.0731s0019, Kalax.0732s0005, Kalax.0732s0013, Kalax.0733s0011, Kalax.0733s0020, Kalax.0734s0012, Kalax.0735s0001, Kalax.0735s0002, Kalax.0735s0007, Kalax.0735s0008, Kalax.0735s0013, Kalax.0735s0020, Kalax.0738s0004,
Kalax.0738s0006, Kalax.0738s0016, Kalax.0738s0019, Kalax.0739s0003, Kalax.0739s0012, Kalax.0739s0013, Kalax.0739s0014, Kalax.0739s0016, Kalax.0740s0008, Kalax.0740s0010, Kalax.0740s0014, Kalax.0741s0004, Kalax.0741s0014, Kalax.0741s0021, Kalax.0742s0004, Kalax.0742s0010, Kalax.0743s0004, Kalax.0744s0004, Kalax.0745s0002, Kalax.0745s0006, Kalax.0746s0017, Kalax.0747s0003, Kalax.0747s0010, Kalax.0747s0014, Kalax.0747s0024,
Kalax.0748s0012, Kalax.0748s0014, Kalax.0748s0015, Kalax.0750s0006, Kalax.0750s0007, Kalax.0751s0004, Kalax.0751s0012, Kalax.0752s0004, Kalax.0752s0005, Kalax.0752s0021, Kalax.0752s0024, Kalax.0753s0003, Kalax.0753s0007, Kalax.0753s0014, Kalax.0754s0002, Kalax.0754s0004, Kalax.0754s0013, Kalax.0754s0014, Kalax.0754s0017, Kalax.0755s0006, Kalax.0755s0009, Kalax.0755s0010, Kalax.0755s0014, Kalax.0756s0004, Kalax.0756s0006,
Kalax.0756s0008, Kalax.0756s0012, Kalax.0757s0003, Kalax.0757s0010, Kalax.0757s0012, Kalax.0757s0013, Kalax.0758s0002, Kalax.0758s0003, Kalax.0758s0004, Kalax.0758s0007, Kalax.0759s0007, Kalax.0760s0008, Kalax.0760s0009, Kalax.0760s0010, Kalax.0760s0015, Kalax.0760s0016, Kalax.0760s0017, Kalax.0761s0003, Kalax.0761s0009, Kalax.0764s0002, Kalax.0764s0003, Kalax.0764s0008, Kalax.0764s0009, Kalax.0764s0012, Kalax.0765s0001,
Kalax.0765s0016, Kalax.0767s0006, Kalax.0767s0012, Kalax.0767s0016, Kalax.0767s0021, Kalax.0767s0022, Kalax.0768s0004, Kalax.0768s0009, Kalax.0768s0010, Kalax.0769s0004, Kalax.0769s0007, Kalax.0769s0011, Kalax.0770s0004, Kalax.0771s0009, Kalax.0771s0011, Kalax.0771s0012, Kalax.0772s0011, Kalax.0773s0006, Kalax.0773s0014, Kalax.0773s0015, Kalax.0773s0023, Kalax.0773s0024, Kalax.0773s0026, Kalax.0773s0031, Kalax.0773s0032,
Kalax.0775s0015, Kalax.0775s0016, Kalax.0776s0007, Kalax.0776s0009, Kalax.0776s0013, Kalax.0776s0015, Kalax.0776s0021, Kalax.0777s0011, Kalax.0777s0015, Kalax.0778s0003, Kalax.0778s0004, Kalax.0778s0006, Kalax.0778s0010, Kalax.0778s0012, Kalax.0779s0006, Kalax.0779s0008, Kalax.0780s0007, Kalax.0781s0006, Kalax.0781s0008, Kalax.0781s0010, Kalax.0781s0017, Kalax.0782s0002, Kalax.0782s0003, Kalax.0782s0009, Kalax.0782s0010,
Kalax.0782s0013, Kalax.0782s0014, Kalax.0782s0016, Kalax.0782s0018, Kalax.0782s0022, Kalax.0785s0001, Kalax.0785s0007, Kalax.0785s0011, Kalax.0785s0014, Kalax.0785s0023, Kalax.0785s0025, Kalax.0785s0026, Kalax.0787s0007, Kalax.0787s0011, Kalax.0787s0012, Kalax.0788s0001, Kalax.0788s0003, Kalax.0790s0013, Kalax.0790s0014, Kalax.0792s0002, Kalax.0792s0004, Kalax.0792s0005, Kalax.0792s0008, Kalax.0792s0009, Kalax.0793s0002,
Kalax.0793s0003, Kalax.0793s0007, Kalax.0793s0010, Kalax.0793s0014, Kalax.0793s0027, Kalax.0794s0005, Kalax.0794s0009, Kalax.0794s0013, Kalax.0795s0007, Kalax.0796s0009, Kalax.0796s0012, Kalax.0797s0005, Kalax.0797s0006, Kalax.0800s0003, Kalax.0801s0008, Kalax.0802s0004, Kalax.0803s0003, Kalax.0803s0012, Kalax.0803s0026, Kalax.0804s0003, Kalax.0804s0012, Kalax.0804s0014, Kalax.0805s0010, Kalax.0806s0011, Kalax.0807s0007,
Kalax.0809s0004, Kalax.0809s0013, Kalax.0810s0008, Kalax.0810s0020, Kalax.0810s0026, Kalax.0811s0008, Kalax.0811s0009, Kalax.0812s0009, Kalax.0812s0014, Kalax.0813s0007, Kalax.0813s0010, Kalax.0815s0009, Kalax.0816s0003, Kalax.0817s0005, Kalax.0817s0010, Kalax.0817s0014, Kalax.0818s0012, Kalax.0818s0015, Kalax.0820s0010, Kalax.0820s0014, Kalax.0821s0008, Kalax.0821s0013, Kalax.0821s0021, Kalax.0821s0022, Kalax.0822s0003,
Kalax.0822s0007, Kalax.0822s0009, Kalax.0822s0010, Kalax.0822s0012, Kalax.0822s0014, Kalax.0822s0015, Kalax.0824s0010, Kalax.0825s0007, Kalax.0826s0006, Kalax.0826s0010, Kalax.0826s0011, Kalax.0827s0010, Kalax.0827s0011, Kalax.0828s0004, Kalax.0828s0017, Kalax.0828s0022, Kalax.0829s0005, Kalax.0829s0006, Kalax.0830s0007, Kalax.0831s0004, Kalax.0831s0009, Kalax.0831s0014, Kalax.0831s0017, Kalax.0832s0007, Kalax.0833s0006,
Kalax.0833s0007, Kalax.0833s0009, Kalax.0833s0011, Kalax.0833s0013, Kalax.0833s0014, Kalax.0833s0016, Kalax.0833s0017, Kalax.0833s0020, Kalax.0833s0021, Kalax.0835s0002, Kalax.0835s0003, Kalax.0835s0004, Kalax.0835s0009, Kalax.0835s0025, Kalax.0836s0002, Kalax.0836s0013, Kalax.0836s0016, Kalax.0836s0017, Kalax.0836s0018, Kalax.0836s0020, Kalax.0839s0003, Kalax.0842s0001, Kalax.0842s0009, Kalax.0843s0001, Kalax.0843s0009,
Kalax.0843s0011, Kalax.0844s0004, Kalax.0845s0011, Kalax.0845s0013, Kalax.0846s0008, Kalax.0846s0012, Kalax.0846s0013, Kalax.0846s0016, Kalax.0847s0002, Kalax.0847s0003, Kalax.0847s0005, Kalax.0847s0021, Kalax.0849s0006, Kalax.0849s0007, Kalax.0850s0001, Kalax.0851s0002, Kalax.0851s0014, Kalax.0852s0011, Kalax.0852s0012, Kalax.0853s0006, Kalax.0854s0013, Kalax.0854s0015, Kalax.0854s0019, Kalax.0854s0020, Kalax.0854s0021,
Kalax.0855s0007, Kalax.0855s0008, Kalax.0855s0013, Kalax.0856s0010, Kalax.0856s0012, Kalax.0856s0016, Kalax.0857s0002, Kalax.0857s0004, Kalax.0857s0008, Kalax.0857s0016, Kalax.0858s0001, Kalax.0858s0004, Kalax.0858s0005, Kalax.0858s0007, Kalax.0858s0008, Kalax.0859s0005, Kalax.0860s0004, Kalax.0860s0014, Kalax.0860s0015, Kalax.0861s0008, Kalax.0861s0016, Kalax.0862s0002, Kalax.0862s0009, Kalax.0862s0010, Kalax.0862s0014,
Kalax.0862s0020, Kalax.0863s0002, Kalax.0863s0011, Kalax.0864s0001, Kalax.0864s0002, Kalax.0864s0007, Kalax.0865s0003, Kalax.0865s0016, Kalax.0865s0020, Kalax.0866s0002, Kalax.0866s0007, Kalax.0867s0005, Kalax.0867s0007, Kalax.0868s0006, Kalax.0869s0002, Kalax.0869s0004, Kalax.0869s0014, Kalax.0869s0015, Kalax.0870s0006, Kalax.0870s0013, Kalax.0870s0017, Kalax.0871s0005, Kalax.0871s0011, Kalax.0872s0013, Kalax.0873s0003,
Kalax.0873s0007, Kalax.0873s0010, Kalax.0873s0023, Kalax.0873s0024, Kalax.0874s0006, Kalax.0874s0009, Kalax.0874s0010, Kalax.0874s0012, Kalax.0875s0001, Kalax.0875s0008, Kalax.0875s0010, Kalax.0875s0012, Kalax.0876s0001, Kalax.0877s0002, Kalax.0877s0008, Kalax.0878s0011, Kalax.0879s0010, Kalax.0879s0011, Kalax.0880s0009, Kalax.0880s0011, Kalax.0881s0013, Kalax.0882s0003, Kalax.0883s0003, Kalax.0884s0013, Kalax.0885s0002,
Kalax.0885s0007, Kalax.0886s0008, Kalax.0887s0004, Kalax.0887s0006, Kalax.0888s0002, Kalax.0889s0006, Kalax.0889s0015, Kalax.0890s0003, Kalax.0890s0006, Kalax.0891s0009, Kalax.0892s0007, Kalax.0892s0015, Kalax.0893s0004, Kalax.0894s0005, Kalax.0895s0003, Kalax.0895s0005, Kalax.0896s0006, Kalax.0896s0007, Kalax.0896s0012, Kalax.0898s0010, Kalax.0898s0012, Kalax.0898s0013, Kalax.0899s0014, Kalax.0899s0015, Kalax.0900s0001,
Kalax.0900s0002, Kalax.0901s0002, Kalax.0901s0005, Kalax.0902s0010, Kalax.0903s0004, Kalax.0903s0012, Kalax.0904s0001, Kalax.0904s0010, Kalax.0904s0018, Kalax.0905s0002, Kalax.0905s0003, Kalax.0905s0006, Kalax.0905s0007, Kalax.0905s0008, Kalax.0905s0010, Kalax.0905s0012, Kalax.0905s0017, Kalax.0905s0018, Kalax.0905s0023, Kalax.0906s0010, Kalax.0907s0002, Kalax.0907s0011, Kalax.0908s0003, Kalax.0909s0003, Kalax.0910s0003,
Kalax.0910s0007, Kalax.0911s0001, Kalax.0911s0003, Kalax.0911s0018, Kalax.0912s0009, Kalax.0913s0009, Kalax.0917s0006, Kalax.0920s0003, Kalax.0921s0010, Kalax.0921s0013, Kalax.0922s0003, Kalax.0927s0003, Kalax.0928s0004, Kalax.0928s0011, Kalax.0928s0015, Kalax.0928s0016, Kalax.0928s0020, Kalax.0929s0005, Kalax.0930s0007, Kalax.0930s0010, Kalax.0930s0011, Kalax.0931s0002, Kalax.0931s0005, Kalax.0931s0006, Kalax.0932s0003,
Kalax.0933s0007, Kalax.0934s0007, Kalax.0935s0002, Kalax.0935s0011, Kalax.0936s0002, Kalax.0938s0006, Kalax.0938s0015, Kalax.0940s0007, Kalax.0940s0008, Kalax.0940s0010, Kalax.0940s0012, Kalax.0940s0013, Kalax.0941s0002, Kalax.0941s0004, Kalax.0943s0008, Kalax.0943s0012, Kalax.0943s0013, Kalax.0945s0014, Kalax.0946s0010, Kalax.0946s0012, Kalax.0946s0014, Kalax.0947s0005, Kalax.0948s0007, Kalax.0949s0007, Kalax.0949s0010,
Kalax.0949s0011, Kalax.0950s0008, Kalax.0951s0002, Kalax.0951s0006, Kalax.0952s0001, Kalax.0952s0004, Kalax.0952s0009, Kalax.0953s0001, Kalax.0953s0011, Kalax.0954s0004, Kalax.0955s0003, Kalax.0956s0001, Kalax.0956s0003, Kalax.0956s0005, Kalax.0957s0012, Kalax.0958s0002, Kalax.0958s0003, Kalax.0958s0004, Kalax.0958s0005, Kalax.0958s0009, Kalax.0959s0002, Kalax.0960s0007, Kalax.0961s0002, Kalax.0962s0003, Kalax.0962s0006,
Kalax.0962s0013, Kalax.0963s0001, Kalax.0964s0002, Kalax.0964s0003, Kalax.0964s0004, Kalax.0964s0009, Kalax.0964s0013, Kalax.0964s0014, Kalax.0965s0001, Kalax.0965s0007, Kalax.0965s0008, Kalax.0968s0005, Kalax.0968s0007, Kalax.0968s0008, Kalax.0969s0001, Kalax.0969s0005, Kalax.0970s0002, Kalax.0971s0002, Kalax.0971s0003, Kalax.0973s0006, Kalax.0973s0007, Kalax.0973s0010, Kalax.0973s0011, Kalax.0974s0004, Kalax.0981s0007,
Kalax.0982s0002, Kalax.0982s0005, Kalax.0982s0006, Kalax.0983s0004, Kalax.0983s0005, Kalax.0983s0008, Kalax.0984s0002, Kalax.0984s0004, Kalax.0984s0006, Kalax.0984s0008, Kalax.0985s0004, Kalax.0986s0004, Kalax.0986s0007, Kalax.0986s0008, Kalax.0989s0011, Kalax.0989s0017, Kalax.0990s0003, Kalax.0991s0006, Kalax.0993s0001, Kalax.0993s0002, Kalax.0994s0012, Kalax.0995s0010, Kalax.0996s0007, Kalax.0997s0009, Kalax.0998s0007,
Kalax.0998s0010, Kalax.0999s0003, Kalax.0999s0004, Kalax.0999s0005, Kalax.0999s0006, Kalax.1000s0007, Kalax.1001s0008, Kalax.1001s0010, Kalax.1001s0011, Kalax.1001s0015, Kalax.1002s0004, Kalax.1002s0007, Kalax.1002s0008, Kalax.1004s0006, Kalax.1005s0001, Kalax.1005s0009, Kalax.1005s0011, Kalax.1006s0003, Kalax.1006s0010, Kalax.1006s0011, Kalax.1006s0012, Kalax.1007s0001, Kalax.1007s0006, Kalax.1007s0010, Kalax.1008s0013,
Kalax.1011s0009, Kalax.1015s0002, Kalax.1015s0004, Kalax.1015s0007, Kalax.1016s0002, Kalax.1017s0001, Kalax.1017s0005, Kalax.1017s0013, Kalax.1018s0007, Kalax.1019s0005, Kalax.1019s0010, Kalax.1021s0010, Kalax.1023s0009, Kalax.1024s0007, Kalax.1025s0009, Kalax.1026s0002, Kalax.1026s0004, Kalax.1026s0007, Kalax.1028s0003, Kalax.1029s0004, Kalax.1030s0005, Kalax.1030s0010, Kalax.1030s0015, Kalax.1031s0007, Kalax.1031s0017,
Kalax.1031s0018, Kalax.1032s0004, Kalax.1033s0003, Kalax.1035s0006, Kalax.1037s0002, Kalax.1039s0002, Kalax.1040s0002, Kalax.1041s0010, Kalax.1041s0012, Kalax.1041s0014, Kalax.1041s0015, Kalax.1042s0006, Kalax.1042s0007, Kalax.1042s0009, Kalax.1043s0007, Kalax.1043s0011, Kalax.1043s0012, Kalax.1043s0014, Kalax.1043s0016, Kalax.1045s0007, Kalax.1046s0002, Kalax.1046s0004, Kalax.1046s0014, Kalax.1047s0003, Kalax.1048s0009,
Kalax.1052s0003, Kalax.1052s0006, Kalax.1052s0010, Kalax.1052s0011, Kalax.1053s0005, Kalax.1054s0001, Kalax.1054s0007, Kalax.1055s0008, Kalax.1059s0002, Kalax.1059s0006, Kalax.1061s0003, Kalax.1063s0006, Kalax.1063s0007, Kalax.1064s0005, Kalax.1065s0005, Kalax.1066s0001, Kalax.1066s0007, Kalax.1068s0008, Kalax.1072s0003, Kalax.1072s0006, Kalax.1073s0008, Kalax.1074s0003, Kalax.1074s0009, Kalax.1074s0010, Kalax.1074s0013,
Kalax.1076s0001, Kalax.1077s0008, Kalax.1079s0005, Kalax.1080s0011, Kalax.1081s0006, Kalax.1081s0008, Kalax.1081s0014, Kalax.1081s0017, Kalax.1082s0005, Kalax.1083s0001, Kalax.1083s0002, Kalax.1083s0003, Kalax.1083s0004, Kalax.1083s0007, Kalax.1083s0008, Kalax.1083s0010, Kalax.1084s0007, Kalax.1087s0003, Kalax.1087s0007, Kalax.1088s0002, Kalax.1089s0005, Kalax.1090s0002, Kalax.1091s0010, Kalax.1092s0004, Kalax.1092s0005,
Kalax.1092s0006, Kalax.1092s0010, Kalax.1093s0003, Kalax.1094s0006, Kalax.1095s0005, Kalax.1095s0010, Kalax.1096s0006, Kalax.1096s0010, Kalax.1098s0001, Kalax.1098s0006, Kalax.1099s0003, Kalax.1099s0005, Kalax.1101s0001, Kalax.1101s0006, Kalax.1101s0009, Kalax.1101s0010, Kalax.1101s0011, Kalax.1103s0001, Kalax.1103s0004, Kalax.1103s0005, Kalax.1103s0009, Kalax.1103s0010, Kalax.1105s0009, Kalax.1110s0007, Kalax.1110s0008,
Kalax.1112s0002, Kalax.1113s0003, Kalax.1114s0008, Kalax.1115s0005, Kalax.1115s0006, Kalax.1116s0013, Kalax.1117s0008, Kalax.1118s0005, Kalax.1118s0006, Kalax.1118s0007, Kalax.1119s0004, Kalax.1123s0005, Kalax.1124s0008, Kalax.1126s0002, Kalax.1127s0003, Kalax.1127s0005, Kalax.1127s0009, Kalax.1128s0001, Kalax.1128s0002, Kalax.1128s0003, Kalax.1129s0005, Kalax.1129s0006, Kalax.1129s0010, Kalax.1129s0011, Kalax.1130s0005,
Kalax.1131s0004, Kalax.1131s0005, Kalax.1131s0006, Kalax.1132s0001, Kalax.1133s0001, Kalax.1134s0001, Kalax.1134s0005, Kalax.1135s0003, Kalax.1137s0001, Kalax.1137s0004, Kalax.1138s0005, Kalax.1139s0002, Kalax.1139s0006, Kalax.1140s0004, Kalax.1140s0005, Kalax.1143s0007, Kalax.1145s0003, Kalax.1145s0004, Kalax.1146s0002, Kalax.1146s0004, Kalax.1147s0006, Kalax.1147s0010, Kalax.1147s0012, Kalax.1149s0001, Kalax.1150s0006,
Kalax.1150s0007, Kalax.1150s0010, Kalax.1151s0001, Kalax.1154s0005, Kalax.1155s0005, Kalax.1155s0008, Kalax.1159s0003, Kalax.1160s0001, Kalax.1161s0001, Kalax.1161s0003, Kalax.1161s0006, Kalax.1161s0011, Kalax.1162s0001, Kalax.1163s0002, Kalax.1164s0004, Kalax.1166s0004, Kalax.1167s0003, Kalax.1167s0007, Kalax.1168s0004, Kalax.1168s0005, Kalax.1168s0006, Kalax.1168s0007, Kalax.1171s0002, Kalax.1173s0001, Kalax.1174s0006,
Kalax.1175s0001, Kalax.1175s0003, Kalax.1176s0004, Kalax.1176s0005, Kalax.1176s0006, Kalax.1176s0008, Kalax.1176s0013, Kalax.1177s0004, Kalax.1178s0003, Kalax.1178s0006, Kalax.1179s0001, Kalax.1179s0003, Kalax.1179s0006, Kalax.1179s0008, Kalax.1181s0004, Kalax.1181s0005, Kalax.1182s0002, Kalax.1182s0011, Kalax.1182s0014, Kalax.1183s0003, Kalax.1183s0005, Kalax.1184s0002, Kalax.1184s0005, Kalax.1184s0009, Kalax.1185s0009,
Kalax.1186s0001, Kalax.1186s0009, Kalax.1187s0001, Kalax.1189s0004, Kalax.1190s0002, Kalax.1190s0007, Kalax.1191s0004, Kalax.1191s0005, Kalax.1191s0006, Kalax.1191s0010, Kalax.1193s0006, Kalax.1193s0007, Kalax.1193s0008, Kalax.1194s0003, Kalax.1194s0007, Kalax.1194s0010, Kalax.1196s0001, Kalax.1197s0005, Kalax.1198s0003, Kalax.1199s0007, Kalax.1200s0004, Kalax.1200s0008, Kalax.1200s0011, Kalax.1200s0016, Kalax.1201s0001,
Kalax.1202s0002, Kalax.1202s0003, Kalax.1202s0005, Kalax.1202s0006, Kalax.1203s0007, Kalax.1204s0005, Kalax.1205s0002, Kalax.1205s0003, Kalax.1206s0004, Kalax.1208s0002, Kalax.1209s0001, Kalax.1209s0009, Kalax.1210s0006, Kalax.1211s0004, Kalax.1211s0005, Kalax.1211s0007, Kalax.1211s0012, Kalax.1216s0006, Kalax.1218s0001, Kalax.1221s0002, Kalax.1221s0004, Kalax.1221s0005, Kalax.1221s0006, Kalax.1222s0002, Kalax.1222s0009,
Kalax.1222s0010, Kalax.1224s0003, Kalax.1225s0005, Kalax.1225s0006, Kalax.1229s0003, Kalax.1230s0005, Kalax.1231s0002, Kalax.1232s0003, Kalax.1234s0005, Kalax.1234s0006, Kalax.1236s0003, Kalax.1236s0004, Kalax.1236s0006, Kalax.1240s0001, Kalax.1243s0001, Kalax.1243s0006, Kalax.1244s0002, Kalax.1244s0005, Kalax.1245s0006, Kalax.1246s0006, Kalax.1249s0007, Kalax.1250s0007, Kalax.1251s0007, Kalax.1254s0004, Kalax.1254s0011,
Kalax.1257s0003, Kalax.1258s0001, Kalax.1260s0005, Kalax.1261s0010, Kalax.1262s0007, Kalax.1263s0001, Kalax.1263s0007, Kalax.1263s0008, Kalax.1265s0002, Kalax.1265s0003, Kalax.1267s0003, Kalax.1268s0001, Kalax.1269s0007, Kalax.1270s0002, Kalax.1270s0006, Kalax.1270s0009, Kalax.1272s0003, Kalax.1272s0005, Kalax.1273s0001, Kalax.1273s0002, Kalax.1275s0005, Kalax.1275s0007, Kalax.1276s0008, Kalax.1278s0002, Kalax.1278s0003,
Kalax.1280s0003, Kalax.1281s0002, Kalax.1281s0004, Kalax.1281s0006, Kalax.1282s0004, Kalax.1283s0002, Kalax.1283s0003, Kalax.1284s0003, Kalax.1284s0004, Kalax.1287s0003, Kalax.1288s0005, Kalax.1288s0007, Kalax.1290s0004, Kalax.1290s0005, Kalax.1290s0007, Kalax.1293s0004, Kalax.1296s0001, Kalax.1296s0002, Kalax.1296s0003, Kalax.1296s0006, Kalax.1298s0005, Kalax.1299s0003, Kalax.1299s0004, Kalax.1301s0004, Kalax.1302s0001,
Kalax.1302s0006, Kalax.1303s0004, Kalax.1304s0009, Kalax.1305s0002, Kalax.1307s0001, Kalax.1307s0002, Kalax.1307s0003, Kalax.1308s0004, Kalax.1309s0005, Kalax.1313s0004, Kalax.1314s0003, Kalax.1314s0004, Kalax.1319s0003, Kalax.1319s0004, Kalax.1319s0005, Kalax.1319s0008, Kalax.1322s0003, Kalax.1322s0004, Kalax.1322s0006, Kalax.1322s0007, Kalax.1327s0005, Kalax.1328s0004, Kalax.1329s0001, Kalax.1330s0001, Kalax.1331s0002,
Kalax.1334s0001, Kalax.1335s0002, Kalax.1335s0005, Kalax.1337s0003, Kalax.1338s0004, Kalax.1339s0003, Kalax.1342s0003, Kalax.1343s0001, Kalax.1343s0006, Kalax.1344s0003, Kalax.1345s0005, Kalax.1347s0001, Kalax.1350s0002, Kalax.1351s0001, Kalax.1351s0007, Kalax.1352s0001, Kalax.1353s0001, Kalax.1354s0002, Kalax.1354s0004, Kalax.1356s0002, Kalax.1359s0002, Kalax.1361s0001, Kalax.1362s0003, Kalax.1363s0002, Kalax.1363s0003,
Kalax.1368s0003, Kalax.1368s0004, Kalax.1369s0003, Kalax.1373s0005, Kalax.1373s0007, Kalax.1374s0003, Kalax.1375s0005, Kalax.1375s0007, Kalax.1376s0001, Kalax.1376s0002, Kalax.1377s0001, Kalax.1382s0002, Kalax.1382s0003, Kalax.1383s0005, Kalax.1385s0003, Kalax.1385s0005, Kalax.1389s0004, Kalax.1391s0002, Kalax.1391s0003, Kalax.1394s0003, Kalax.1394s0006, Kalax.1395s0002, Kalax.1396s0001, Kalax.1396s0008, Kalax.1397s0003,
Kalax.1397s0006, Kalax.1397s0007, Kalax.1397s0010, Kalax.1399s0006, Kalax.1399s0007, Kalax.1403s0003, Kalax.1403s0004, Kalax.1404s0007, Kalax.1409s0001, Kalax.1412s0004, Kalax.1413s0005, Kalax.1417s0001, Kalax.1418s0001, Kalax.1419s0004, Kalax.1422s0001, Kalax.1424s0002, Kalax.1424s0005, Kalax.1425s0002, Kalax.1425s0006, Kalax.1428s0003, Kalax.1430s0007, Kalax.1432s0003, Kalax.1433s0005, Kalax.1433s0007, Kalax.1434s0003,
Kalax.1434s0010, Kalax.1436s0004, Kalax.1437s0002, Kalax.1437s0003, Kalax.1438s0003, Kalax.1441s0003, Kalax.1443s0005, Kalax.1449s0001, Kalax.1449s0003, Kalax.1449s0006, Kalax.1450s0004, Kalax.1453s0005, Kalax.1454s0001, Kalax.1454s0003, Kalax.1454s0004, Kalax.1458s0003, Kalax.1459s0004, Kalax.1461s0002, Kalax.1461s0006, Kalax.1464s0002, Kalax.1472s0008, Kalax.1485s0001, Kalax.1489s0006, Kalax.1491s0004, Kalax.1495s0001,
Kalax.1495s0005, Kalax.1495s0006, Kalax.1496s0003, Kalax.1498s0002, Kalax.1499s0001, Kalax.1500s0004, Kalax.1506s0001, Kalax.1507s0005, Kalax.1514s0001, Kalax.1518s0002, Kalax.1524s0001, Kalax.1524s0005, Kalax.1525s0006, Kalax.1526s0003, Kalax.1526s0005, Kalax.1528s0005, Kalax.1530s0002, Kalax.1540s0001, Kalax.1541s0001, Kalax.1541s0002, Kalax.1547s0001, Kalax.1549s0001, Kalax.1551s0004, Kalax.1551s0005, Kalax.1553s0001,
Kalax.1553s0002, Kalax.1556s0002, Kalax.1557s0003, Kalax.1558s0001, Kalax.1558s0004, Kalax.1559s0004, Kalax.1574s0002, Kalax.1575s0004, Kalax.1575s0005, Kalax.1579s0002, Kalax.1581s0002, Kalax.1584s0001, Kalax.1587s0002, Kalax.1589s0001, Kalax.1589s0002, Kalax.1591s0003, Kalax.1592s0002, Kalax.1594s0001, Kalax.1594s0003, Kalax.1595s0001, Kalax.1604s0002, Kalax.1606s0003, Kalax.1607s0005, Kalax.1611s0004, Kalax.1612s0001,
Kalax.1612s0003, Kalax.1613s0002, Kalax.1621s0001, Kalax.1624s0002, Kalax.1625s0002, Kalax.1627s0004, Kalax.1632s0002, Kalax.1633s0001, Kalax.1633s0004, Kalax.1634s0001, Kalax.1639s0002, Kalax.1640s0002, Kalax.1643s0001, Kalax.1657s0001, Kalax.1658s0001, Kalax.1659s0001, Kalax.1664s0003, Kalax.1670s0003, Kalax.1671s0002, Kalax.1675s0003, Kalax.1676s0003, Kalax.1677s0002, Kalax.1681s0003, Kalax.1693s0001, Kalax.1697s0001,
Kalax.1698s0005, Kalax.1699s0002, Kalax.1699s0003, Kalax.1706s0001, Kalax.1709s0001, Kalax.1712s0002, Kalax.1715s0003, Kalax.1715s0004, Kalax.1717s0003, Kalax.1717s0004, Kalax.1721s0002, Kalax.1729s0001, Kalax.1729s0002, Kalax.1733s0001, Kalax.1742s0002, Kalax.1750s0002, Kalax.1796s0001, Kalax.1806s0002, Kalax.1811s0002, Kalax.1821s0001, Kalax.1835s0002, Kalax.1838s0001, Kalax.1847s0003, Kalax.1849s0001, Kalax.1864s0001,
Kalax.1867s0001, Kalax.1868s0002, Kalax.1890s0001, Kalax.1914s0001, Kalax.1921s0002, Kalax.1945s0002, Kalax.1968s0001, Kalax.1990s0001, Kalax.2062s0001, Kalax.2068s0002, Kalax.2070s0001, Kalax.2072s0001, Kalax.2162s0001, Kalax.2221s0001, Kalax.2229s0001, Kalax.2342s0001, Kalax.2359s0001, Kalax.2449s0001, Kalax.2529s0001, Kalax.2634s0001, Kalax.2672s0001, Kalax.2779s0001, Kalax.2824s0001, Kalax.3030s0001

Regulon: Kalax.0027s0136 targets
